Glycerophospholipid metabolism in Thalassotalea crassostreae LPB0090 (part 1 of 2)
Subsystem of EMBL GEMs Thalassotalea crassostreae LPB0090, a genome-scale metabolic model of Thalassotalea crassostreae LPB0090. It holds 209 reactions and 21 genes.
The model file names no subsystems; reactions are grouped by the subsystem or pathway that their identifiers have in BiGG, VMH, KEGG or MetaCyc, so a group may be only a fragment of its pathway.

1. Acyl-(acyl carrier protein):phosphate acyltransferase (C12:0) (ACPPAT120)
   Dodecanoyl-ACP (n-C12:0ACP) + H+ + Phosphate -> Acyl carrier protein + Dodecanoly-phosphate (n-C12:0)  (cytosol)
   Genes: WP_068545228.1 and WP_068545351.1

2. Acyl-phosphate:glycerol-3-phosphate acyltransferase (C12:0) (APG3PAT120)
   Dodecanoly-phosphate (n-C12:0) + Glycerol 3-phosphate -> 1-dodecanoyl-sn-glycerol 3-phosphate + H+ + Phosphate  (cytosol)
   Genes: WP_068544688.1

3. 1-tetradecanoyl-sn-glycerol 3-phosphate O-acyltransferase (n-C12:0) (AGPAT120), EC 2.3.1.51
   1-dodecanoyl-sn-glycerol 3-phosphate + Dodecanoyl-ACP (n-C12:0ACP) -> Acyl carrier protein + 1,2-didodecanoyl-sn-glycerol 3-phosphate  (cytosol)
   Genes: WP_068545892.1 or WP_082897281.1

4. CDP-diacylglycerol synthetase (n-C12:0) (DASYN120), EC 2.7.7.41
   CTP + H+ + 1,2-didodecanoyl-sn-glycerol 3-phosphate -> CDP-1,2-didodecanoylglycerol + Diphosphate  (cytosol)
   Genes: WP_068547094.1

5. Phosphatidylglycerol synthase (n-C12:0) (PGSA120), EC 2.7.8.5
   CDP-1,2-didodecanoylglycerol + Glycerol 3-phosphate -> CMP + H+ + Phosphatidylglycerophosphate (didodecanoyl, n-C12:0)  (cytosol)
   Genes: WP_068546405.1

6. Phosphatidylglycerol phosphate phosphatase (n-C14:0) (PGPP120), EC 3.1.3.27
   H2O + Phosphatidylglycerophosphate (didodecanoyl, n-C12:0) -> Phosphatidylglycerol (didodecanoyl, n-C12:0) + Phosphate  (cytosol)
   Genes: WP_068547327.1

7. Phosphatidylserine syntase (n-C12:0) (PSSA120), EC 2.7.8.8
   CDP-1,2-didodecanoylglycerol + L-Serine -> CMP + H+ + Phosphatidylserine (didodecanoyl, n-C12:0)  (cytosol)
   Genes: WP_068547779.1

8. Phosphatidylserine decarboxylase (n-C12:0) (PSD120), EC 4.1.1.65
   H+ + Phosphatidylserine (didodecanoyl, n-C12:0) -> CO2 + Phosphatidylethanolamine (didodecanoyl, n-C12:0)  (cytosol)
   Genes: WP_068546217.1

9. Phosphatidate phosphatase (n-C12:0) (PAPA120)
   H2O + 1,2-didodecanoyl-sn-glycerol 3-phosphate -> 1,2-Diacyl-sn-glycerol (didodecanoyl, n-C12:0) + Phosphate  (cytosol)

10. Diacylglycerol kinase (n-C12:0) (DAGK120)
   1,2-Diacyl-sn-glycerol (didodecanoyl, n-C12:0) + ATP -> ADP + H+ + 1,2-didodecanoyl-sn-glycerol 3-phosphate  (cytosol)
   Genes: WP_082897176.1

11. Acylphosphatase (C12:0) (APH120)
   Dodecanoly-phosphate (n-C12:0) + H2O -> Dodecanoate (n-C12:0) + 2 H+ + Phosphate  (cytosol)
   Genes: WP_068546425.1

12. 2-acyl-glycerophospho-ethanolamine acyltransferase (n-C12:0) (2AGPEAT120)
   2-Acyl-sn-glycero-3-phosphoethanolamine (n-C12:0) + ATP + Dodecanoate (n-C12:0) -> AMP + Phosphatidylethanolamine (didodecanoyl, n-C12:0) + Diphosphate  (cytosol)
   Genes: WP_068545090.1 or WP_068546750.1

13. 2-acyl-glycerophospho-glycerol acyltransferase (n-C12:0) (2AGPGAT120)
   2-Acyl-sn-glycero-3-phosphoglycerol (n-C12:0) + ATP + Dodecanoate (n-C12:0) -> AMP + Phosphatidylglycerol (didodecanoyl, n-C12:0) + Diphosphate  (cytosol)
   Genes: WP_068545090.1 or WP_068546750.1

14. Acyl-(acyl carrier protein):phosphate acyltransferase (C14:0) (ACPPAT140)
   H+ + Myristoyl-ACP (n-C14:0ACP) + Phosphate -> Acyl carrier protein + Tetradecanoyl-phosphate (n-C14:0)  (cytosol)
   Genes: WP_068545228.1 and WP_068545351.1

15. Acyl-phosphate:glycerol-3-phosphate acyltransferase (C14:0) (APG3PAT140)
   Glycerol 3-phosphate + Tetradecanoyl-phosphate (n-C14:0) -> 1-tetradecanoyl-sn-glycerol 3-phosphate + H+ + Phosphate  (cytosol)
   Genes: WP_068544688.1

16. 1-tetradecanoyl-sn-glycerol 3-phosphate O-acyltransferase (n-C14:0) (AGPAT140), EC 2.3.1.51
   1-tetradecanoyl-sn-glycerol 3-phosphate + Myristoyl-ACP (n-C14:0ACP) -> Acyl carrier protein + 1,2-ditetradecanoyl-sn-glycerol 3-phosphate  (cytosol)
   Genes: WP_068545892.1 or WP_082897281.1

17. CDP-diacylglycerol synthetase (n-C14:0) (DASYN140), EC 2.7.7.41
   CTP + H+ + 1,2-ditetradecanoyl-sn-glycerol 3-phosphate -> CDP-1,2-ditetradecanoylglycerol + Diphosphate  (cytosol)
   Genes: WP_068547094.1

18. Phosphatidylglycerol synthase (n-C14:0) (PGSA140)
   CDP-1,2-ditetradecanoylglycerol + Glycerol 3-phosphate -> CMP + H+ + Phosphatidylglycerophosphate (ditetradecanoyl, n-C14:0)  (cytosol)
   Genes: WP_068546405.1

19. Phosphatidylglycerol phosphate phosphatase (n-C14:0) (PGPP140)
   H2O + Phosphatidylglycerophosphate (ditetradecanoyl, n-C14:0) -> Phosphatidylglycerol (ditetradecanoyl, n-C14:0) + Phosphate  (cytosol)
   Genes: WP_068547327.1

20. Phosphatidylserine syntase (n-C14:0) (PSSA140)
   CDP-1,2-ditetradecanoylglycerol + L-Serine -> CMP + H+ + Phosphatidylserine (ditetradecanoyl, n-C14:0)  (cytosol)
   Genes: WP_068547779.1

21. Phosphatidylserine decarboxylase (n-C14:0) (PSD140)
   H+ + Phosphatidylserine (ditetradecanoyl, n-C14:0) -> CO2 + Phosphatidylethanolamine (ditetradecanoyl, n-C14:0)  (cytosol)
   Genes: WP_068546217.1

22. Phosphatidate phosphatase (n-C14:0) (PAPA140)
   H2O + 1,2-ditetradecanoyl-sn-glycerol 3-phosphate -> 1,2-Diacyl-sn-glycerol (ditetradecanoyl, n-C14:0) + Phosphate  (cytosol)

23. Diacylglycerol kinase (n-C14:0) (DAGK140)
   1,2-Diacyl-sn-glycerol (ditetradecanoyl, n-C14:0) + ATP -> ADP + H+ + 1,2-ditetradecanoyl-sn-glycerol 3-phosphate  (cytosol)
   Genes: WP_082897176.1

24. Acylphosphatase (C14:0) (APH140)
   H2O + Tetradecanoyl-phosphate (n-C14:0) -> 2 H+ + Phosphate + Tetradecanoate (n-C14:0)  (cytosol)
   Genes: WP_068546425.1

25. 2-acyl-glycerophospho-ethanolamine acyltransferase (n-C14:0) (2AGPEAT140)
   2-Acyl-sn-glycero-3-phosphoethanolamine (n-C14:0) + ATP + Tetradecanoate (n-C14:0) -> AMP + Phosphatidylethanolamine (ditetradecanoyl, n-C14:0) + Diphosphate  (cytosol)
   Genes: WP_068545090.1 or WP_068546750.1

26. 2-acyl-glycerophospho-glycerol acyltransferase (n-C14:0) (2AGPGAT140)
   2-Acyl-sn-glycero-3-phosphoglycerol (n-C14:0) + ATP + Tetradecanoate (n-C14:0) -> AMP + Phosphatidylglycerol (ditetradecanoyl, n-C14:0) + Diphosphate  (cytosol)
   Genes: WP_068545090.1 or WP_068546750.1

27. Acyl-(acyl carrier protein):phosphate acyltransferase (C14:1) (ACPPAT141)
   H+ + Phosphate + Cis-tetradec-7-enoyl-[acyl-carrier protein] (n-C14:1) -> Acyl carrier protein + Tetradecanoyl-phosphate (n-C14:1)  (cytosol)
   Genes: WP_068545228.1 and WP_068545351.1

28. Acyl-phosphate:glycerol-3-phosphate acyltransferase (C14:1) (APG3PAT141)
   Glycerol 3-phosphate + Tetradecanoyl-phosphate (n-C14:1) -> 1-tetradec-7-enoyl-sn-glycerol 3-phosphate + H+ + Phosphate  (cytosol)
   Genes: WP_068544688.1

29. 1-tetradec-7-enoyl-sn-glycerol 3-phosphate O-acyltransferase (n-C14:1) (AGPAT141), EC 2.3.1.51
   1-tetradec-7-enoyl-sn-glycerol 3-phosphate + Cis-tetradec-7-enoyl-[acyl-carrier protein] (n-C14:1) -> Acyl carrier protein + 1,2-ditetradec-7-enoyl-sn-glycerol 3-phosphate  (cytosol)
   Genes: WP_068545892.1

30. CDP-diacylglycerol synthetase (n-C14:1) (DASYN141), EC 2.7.7.41
   CTP + H+ + 1,2-ditetradec-7-enoyl-sn-glycerol 3-phosphate -> CDP-1,2-ditetradec-7-enoylglycerol + Diphosphate  (cytosol)
   Genes: WP_068547094.1

31. Phosphatidylglycerol synthase (n-C14:1) (PGSA141)
   CDP-1,2-ditetradec-7-enoylglycerol + Glycerol 3-phosphate -> CMP + H+ + Phosphatidylglycerophosphate (ditetradec-7-enoyl, n-C14:1)  (cytosol)
   Genes: WP_068546405.1

32. Phosphatidylglycerol phosphate phosphatase (n-C14:1) (PGPP141)
   H2O + Phosphatidylglycerophosphate (ditetradec-7-enoyl, n-C14:1) -> Phosphatidylglycerol (ditetradec-7-enoyl, n-C14:1) + Phosphate  (cytosol)
   Genes: WP_068547327.1

33. Phosphatidylserine syntase (n-C14:1) (PSSA141)
   CDP-1,2-ditetradec-7-enoylglycerol + L-Serine -> CMP + H+ + Phosphatidylserine (ditetradec-7-enoyl, n-C14:1)  (cytosol)
   Genes: WP_068547779.1

34. Phosphatidylserine decarboxylase (n-C14:1) (PSD141)
   H+ + Phosphatidylserine (ditetradec-7-enoyl, n-C14:1) -> CO2 + Phosphatidylethanolamine (ditetradec-7-enoyl, n-C14:1)  (cytosol)
   Genes: WP_068546217.1

35. Phosphatidate phosphatase (n-C14:1) (PAPA141)
   H2O + 1,2-ditetradec-7-enoyl-sn-glycerol 3-phosphate -> 1,2-Diacyl-sn-glycerol (ditetradec-7-enoyl, n-C14:1) + Phosphate  (cytosol)

36. Diacylglycerol kinase (n-C14:1) (DAGK141)
   1,2-Diacyl-sn-glycerol (ditetradec-7-enoyl, n-C14:1) + ATP -> ADP + H+ + 1,2-ditetradec-7-enoyl-sn-glycerol 3-phosphate  (cytosol)
   Genes: WP_082897176.1

37. Acylphosphatase (C14:1) (APH141)
   H2O + Tetradecanoyl-phosphate (n-C14:1) -> 2 H+ + Phosphate + Tetradecenoate (n-C14:1)  (cytosol)
   Genes: WP_068546425.1

38. 2-acyl-glycerophospho-ethanolamine acyltransferase (n-C14:1) (2AGPEAT141)
   2-Acyl-sn-glycero-3-phosphoethanolamine (n-C14:1) + ATP + Tetradecenoate (n-C14:1) -> AMP + Phosphatidylethanolamine (ditetradec-7-enoyl, n-C14:1) + Diphosphate  (cytosol)
   Genes: WP_068545090.1 or WP_068546750.1

39. 2-acyl-glycerophospho-glycerol acyltransferase (n-C14:1) (2AGPGAT141)
   2-Acyl-sn-glycero-3-phosphoglycerol (n-C14:1) + ATP + Tetradecenoate (n-C14:1) -> AMP + Phosphatidylglycerol (ditetradec-7-enoyl, n-C14:1) + Diphosphate  (cytosol)
   Genes: WP_068545090.1 or WP_068546750.1

40. Acyl-(acyl carrier protein):phosphate acyltransferase (C16:0) (ACPPAT160)
   H+ + Palmitoyl-ACP (n-C16:0ACP) + Phosphate -> Acyl carrier protein + Hexadecanoyl-phosphate (n-C16:0)  (cytosol)
   Genes: WP_068545228.1 and WP_068545351.1

41. Acyl-phosphate:glycerol-3-phosphate acyltransferase (C16:0) (APG3PAT160)
   Glycerol 3-phosphate + Hexadecanoyl-phosphate (n-C16:0) -> 1-hexadecanoyl-sn-glycerol 3-phosphate + H+ + Phosphate  (cytosol)
   Genes: WP_068544688.1

42. 1-hexadecanoyl-sn-glycerol 3-phosphate O-acyltransferase (n-C16:0) (AGPAT160), EC 2.3.1.51
   1-hexadecanoyl-sn-glycerol 3-phosphate + Palmitoyl-ACP (n-C16:0ACP) -> Acyl carrier protein + 1,2-dihexadecanoyl-sn-glycerol 3-phosphate  (cytosol)
   Genes: WP_068545892.1 or WP_082897281.1

43. CDP-diacylglycerol synthetase (n-C16:0) (DASYN160), EC 2.7.7.41
   CTP + H+ + 1,2-dihexadecanoyl-sn-glycerol 3-phosphate -> CDP-1,2-dihexadecanoylglycerol + Diphosphate  (cytosol)
   Genes: WP_068547094.1

44. Phosphatidylglycerol synthase (n-C16:0) (PGSA160), EC 2.7.8.5
   CDP-1,2-dihexadecanoylglycerol + Glycerol 3-phosphate -> CMP + H+ + Phosphatidylglycerophosphate (dihexadecanoyl, n-C16:0)  (cytosol)
   Genes: WP_068546405.1

45. Phosphatidylglycerol phosphate phosphatase (n-C16:0) (PGPP160), EC 3.1.3.27
   H2O + Phosphatidylglycerophosphate (dihexadecanoyl, n-C16:0) -> Phosphatidylglycerol (dihexadecanoyl, n-C16:0) + Phosphate  (cytosol)
   Genes: WP_068547327.1

46. Phosphatidylserine syntase (n-C16:0) (PSSA160), EC 2.7.8.8
   CDP-1,2-dihexadecanoylglycerol + L-Serine -> CMP + H+ + Phosphatidylserine (dihexadecanoyl, n-C16:0)  (cytosol)
   Genes: WP_068547779.1

47. Phosphatidylserine decarboxylase (n-C16:0) (PSD160), EC 4.1.1.65
   H+ + Phosphatidylserine (dihexadecanoyl, n-C16:0) -> CO2 + Phosphatidylethanolamine (dihexadecanoyl, n-C16:0)  (cytosol)
   Genes: WP_068546217.1

48. Phosphatidate phosphatase (n-C16:0) (PAPA160), EC 3.1.3.4
   H2O + 1,2-dihexadecanoyl-sn-glycerol 3-phosphate -> 1,2-Diacyl-sn-glycerol (dihexadecanoyl, n-C16:0) + Phosphate  (cytosol)

49. Diacylglycerol kinase (n-C16:0) (DAGK160), EC 2.7.1.107
   1,2-Diacyl-sn-glycerol (dihexadecanoyl, n-C16:0) + ATP -> ADP + H+ + 1,2-dihexadecanoyl-sn-glycerol 3-phosphate  (cytosol)
   Genes: WP_082897176.1

50. Acylphosphatase (C16:0) (APH160)
   H2O + Hexadecanoyl-phosphate (n-C16:0) -> 2 H+ + Hexadecanoate (n-C16:0) + Phosphate  (cytosol)
   Genes: WP_068546425.1

51. 2-acyl-glycerophospho-ethanolamine acyltransferase (n-C16:0) (2AGPEAT160), EC 2.3.1.40
   2-Acyl-sn-glycero-3-phosphoethanolamine (n-C16:0) + ATP + Hexadecanoate (n-C16:0) -> AMP + Phosphatidylethanolamine (dihexadecanoyl, n-C16:0) + Diphosphate  (cytosol)
   Genes: WP_068545090.1 or WP_068546750.1

52. 2-acyl-glycerophospho-glycerol acyltransferase (n-C16:0) (2AGPGAT160)
   2-Acyl-sn-glycero-3-phosphoglycerol (n-C16:0) + ATP + Hexadecanoate (n-C16:0) -> AMP + Phosphatidylglycerol (dihexadecanoyl, n-C16:0) + Diphosphate  (cytosol)
   Genes: WP_068545090.1 or WP_068546750.1

53. Acyl-(acyl carrier protein):phosphate acyltransferase (C16:1) (ACPPAT161)
   H+ + Cis-hexadec-9-enoyl-[acyl-carrier protein] (n-C16:1) + Phosphate -> Acyl carrier protein + Hexadecanoyl-phosphate (n-C16:1)  (cytosol)
   Genes: WP_068545228.1 and WP_068545351.1

54. Acyl-phosphate:glycerol-3-phosphate acyltransferase (C16:1) (APG3PAT161)
   Glycerol 3-phosphate + Hexadecanoyl-phosphate (n-C16:1) -> 1-hexadec-9-enoyl-sn-glycerol 3-phosphate + H+ + Phosphate  (cytosol)
   Genes: WP_068544688.1

55. 1-hexadec-7-enoyl-sn-glycerol 3-phosphate O-acyltransferase (n-C16:1) (AGPAT161), EC 2.3.1.51
   1-hexadec-9-enoyl-sn-glycerol 3-phosphate + Cis-hexadec-9-enoyl-[acyl-carrier protein] (n-C16:1) -> Acyl carrier protein + 1,2-dihexadec-9-enoyl-sn-glycerol 3-phosphate  (cytosol)
   Genes: WP_068545892.1 or WP_082897281.1

56. CDP-diacylglycerol synthetase (n-C16:1) (DASYN161), EC 2.7.7.41
   CTP + H+ + 1,2-dihexadec-9-enoyl-sn-glycerol 3-phosphate -> CDP-1,2-dihexadec-9-enoylglycerol + Diphosphate  (cytosol)
   Genes: WP_068547094.1

57. Phosphatidylglycerol synthase (n-C16:1) (PGSA161), EC 2.7.8.5
   CDP-1,2-dihexadec-9-enoylglycerol + Glycerol 3-phosphate -> CMP + H+ + Phosphatidylglycerophosphate (dihexadec-9-enoyl, n-C16:1)  (cytosol)
   Genes: WP_068546405.1

58. Phosphatidylglycerol phosphate phosphatase (n-C16:1) (PGPP161), EC 3.1.3.27
   H2O + Phosphatidylglycerophosphate (dihexadec-9-enoyl, n-C16:1) -> Phosphatidylglycerol (dihexadec-9-enoyl, n-C16:1) + Phosphate  (cytosol)
   Genes: WP_068547327.1

59. Phosphatidylserine syntase (n-C16:1) (PSSA161), EC 2.7.8.8
   CDP-1,2-dihexadec-9-enoylglycerol + L-Serine -> CMP + H+ + Phosphatidylserine (dihexadec-9-enoyl, n-C16:1)  (cytosol)
   Genes: WP_068547779.1

60. Phosphatidylserine decarboxylase (n-C16:1) (PSD161), EC 4.1.1.65
   H+ + Phosphatidylserine (dihexadec-9-enoyl, n-C16:1) -> CO2 + Phosphatidylethanolamine (dihexadec-9enoyl, n-C16:1)  (cytosol)
   Genes: WP_068546217.1

61. Phosphatidate phosphatase (n-C16:1) (PAPA161)
   H2O + 1,2-dihexadec-9-enoyl-sn-glycerol 3-phosphate -> 1,2-Diacyl-sn-glycerol (dihexadec-9-enoyl, n-C16:1) + Phosphate  (cytosol)

62. Diacylglycerol kinase (n-C16:1) (DAGK161)
   1,2-Diacyl-sn-glycerol (dihexadec-9-enoyl, n-C16:1) + ATP -> ADP + H+ + 1,2-dihexadec-9-enoyl-sn-glycerol 3-phosphate  (cytosol)
   Genes: WP_082897176.1

63. Acylphosphatase (C16:1) (APH161)
   H2O + Hexadecanoyl-phosphate (n-C16:1) -> 2 H+ + Hexadecenoate (n-C16:1) + Phosphate  (cytosol)
   Genes: WP_068546425.1

64. 2-acyl-glycerophospho-ethanolamine acyltransferase (n-C16:1) (2AGPEAT161)
   2-Acyl-sn-glycero-3-phosphoethanolamine (n-C16:1) + ATP + Hexadecenoate (n-C16:1) -> AMP + Phosphatidylethanolamine (dihexadec-9enoyl, n-C16:1) + Diphosphate  (cytosol)
   Genes: WP_068545090.1 or WP_068546750.1

65. 2-acyl-glycerophospho-glycerol acyltransferase (n-C16:1) (2AGPGAT161)
   2-Acyl-sn-glycero-3-phosphoglycerol (n-C16:1) + ATP + Hexadecenoate (n-C16:1) -> AMP + Phosphatidylglycerol (dihexadec-9-enoyl, n-C16:1) + Diphosphate  (cytosol)
   Genes: WP_068545090.1 or WP_068546750.1

66. Acyl-(acyl carrier protein):phosphate acyltransferase (C18:0) (ACPPAT180)
   H+ + Octadecanoyl-ACP (n-C18:0ACP) + Phosphate -> Acyl carrier protein + Octadecanoyl-phosphate (n-C18:0)  (cytosol)
   Genes: WP_068545228.1 and WP_068545351.1

67. Acyl-phosphate:glycerol-3-phosphate acyltransferase (C18:0) (APG3PAT180)
   Glycerol 3-phosphate + Octadecanoyl-phosphate (n-C18:0) -> 1-octadecanoyl-sn-glycerol 3-phosphate + H+ + Phosphate  (cytosol)
   Genes: WP_068544688.1

68. 1-octadecanoyl-sn-glycerol 3-phosphate O-acyltransferase (n-C18:0) (AGPAT180), EC 2.3.1.51
   1-octadecanoyl-sn-glycerol 3-phosphate + Octadecanoyl-ACP (n-C18:0ACP) -> Acyl carrier protein + 1,2-dioctadecanoyl-sn-glycerol 3-phosphate  (cytosol)
   Genes: WP_068545892.1 or WP_082897281.1

69. CDP-diacylglycerol synthetase (n-C18:0) (DASYN180), EC 2.7.7.41
   CTP + H+ + 1,2-dioctadecanoyl-sn-glycerol 3-phosphate -> CDP-1,2-dioctadecanoylglycerol + Diphosphate  (cytosol)
   Genes: WP_068547094.1

70. Phosphatidylglycerol synthase (n-C18:0) (PGSA180), EC 2.7.8.5
   CDP-1,2-dioctadecanoylglycerol + Glycerol 3-phosphate -> CMP + H+ + Phosphatidylglycerophosphate (dioctadecanoyl, n-C18:0)  (cytosol)
   Genes: WP_068546405.1

71. Phosphatidylglycerol phosphate phosphatase (n-C18:0) (PGPP180), EC 3.1.3.27
   H2O + Phosphatidylglycerophosphate (dioctadecanoyl, n-C18:0) -> Phosphatidylglycerol (dioctadecanoyl, n-C18:0) + Phosphate  (cytosol)
   Genes: WP_068547327.1

72. Phosphatidylserine syntase (n-C18:0) (PSSA180), EC 2.7.8.8
   CDP-1,2-dioctadecanoylglycerol + L-Serine -> CMP + H+ + Phosphatidylserine (dioctadecanoyl, n-C18:0)  (cytosol)
   Genes: WP_068547779.1

73. Phosphatidylserine decarboxylase (n-C18:0) (PSD180), EC 4.1.1.65
   H+ + Phosphatidylserine (dioctadecanoyl, n-C18:0) -> CO2 + Phosphatidylethanolamine (dioctadecanoyl, n-C18:0)  (cytosol)
   Genes: WP_068546217.1

74. Phosphatidate phosphatase (n-C18:0) (PAPA180)
   H2O + 1,2-dioctadecanoyl-sn-glycerol 3-phosphate -> 1,2-Diacyl-sn-glycerol (dioctadecanoyl, n-C18:0) + Phosphate  (cytosol)

75. Diacylglycerol kinase (n-C18:0) (DAGK180)
   1,2-Diacyl-sn-glycerol (dioctadecanoyl, n-C18:0) + ATP -> ADP + H+ + 1,2-dioctadecanoyl-sn-glycerol 3-phosphate  (cytosol)
   Genes: WP_082897176.1

76. Acylphosphatase (C18:0) (APH180)
   H2O + Octadecanoyl-phosphate (n-C18:0) -> 2 H+ + Octadecanoate (n-C18:0) + Phosphate  (cytosol)
   Genes: WP_068546425.1

77. 2-acyl-glycerophospho-ethanolamine acyltransferase (n-C18:0) (2AGPEAT180), EC 2.3.1.40
   2-Acyl-sn-glycero-3-phosphoethanolamine (n-C18:0) + ATP + Octadecanoate (n-C18:0) -> AMP + Phosphatidylethanolamine (dioctadecanoyl, n-C18:0) + Diphosphate  (cytosol)
   Genes: WP_068545090.1 or WP_068546750.1

78. 2-acyl-glycerophospho-glycerol acyltransferase (n-C18:0) (2AGPGAT180)
   2-Acyl-sn-glycero-3-phosphoglycerol (n-C18:0) + ATP + Octadecanoate (n-C18:0) -> AMP + Phosphatidylglycerol (dioctadecanoyl, n-C18:0) + Diphosphate  (cytosol)
   Genes: WP_068545090.1 or WP_068546750.1

79. Acyl-(acyl carrier protein):phosphate acyltransferase (C18:1) (ACPPAT181)
   H+ + Cis-octadec-11-enoyl-[acyl-carrier protein] (n-C18:1) + Phosphate -> Acyl carrier protein + Octadecanoyl-phosphate (n-C18:1)  (cytosol)
   Genes: WP_068545228.1 and WP_068545351.1

80. Acyl-phosphate:glycerol-3-phosphate acyltransferase (C18:1) (APG3PAT181)
   Glycerol 3-phosphate + Octadecanoyl-phosphate (n-C18:1) -> 1-octadec-11-enoyl-sn-glycerol 3-phosphate + H+ + Phosphate  (cytosol)
   Genes: WP_068544688.1

81. 1-octadec-7-enoyl-sn-glycerol 3-phosphate O-acyltransferase (n-C18:1) (AGPAT181), EC 2.3.1.51
   1-octadec-11-enoyl-sn-glycerol 3-phosphate + Cis-octadec-11-enoyl-[acyl-carrier protein] (n-C18:1) -> Acyl carrier protein + 1,2-dioctadec-11-enoyl-sn-glycerol 3-phosphate  (cytosol)
   Genes: WP_068545892.1 or WP_082897281.1

82. CDP-diacylglycerol synthetase (n-C18:1) (DASYN181), EC 2.7.7.41
   CTP + H+ + 1,2-dioctadec-11-enoyl-sn-glycerol 3-phosphate -> CDP-1,2-dioctadec-11-enoylglycerol + Diphosphate  (cytosol)
   Genes: WP_068547094.1

83. Phosphatidylglycerol synthase (n-C18:1) (PGSA181), EC 2.7.8.5
   CDP-1,2-dioctadec-11-enoylglycerol + Glycerol 3-phosphate -> CMP + H+ + Phosphatidylglycerophosphate (dioctadec-11-enoyl, n-C18:1)  (cytosol)
   Genes: WP_068546405.1

84. Phosphatidylglycerol phosphate phosphatase (n-C18:1) (PGPP181), EC 3.1.3.27
   H2O + Phosphatidylglycerophosphate (dioctadec-11-enoyl, n-C18:1) -> Phosphatidylglycerol (dioctadec-11-enoyl, n-C18:1) + Phosphate  (cytosol)
   Genes: WP_068547327.1

85. Phosphatidylserine syntase (n-C18:1) (PSSA181), EC 2.7.8.8
   CDP-1,2-dioctadec-11-enoylglycerol + L-Serine -> CMP + H+ + Phosphatidylserine (dioctadec-11-enoyl, n-C18:1)  (cytosol)
   Genes: WP_068547779.1

86. Phosphatidylserine decarboxylase (n-C18:1) (PSD181), EC 4.1.1.65
   H+ + Phosphatidylserine (dioctadec-11-enoyl, n-C18:1) -> CO2 + Phosphatidylethanolamine (dioctadec-11-enoyl, n-C18:1)  (cytosol)
   Genes: WP_068546217.1

87. Phosphatidate phosphatase (n-C18:1) (PAPA181)
   H2O + 1,2-dioctadec-11-enoyl-sn-glycerol 3-phosphate -> 1,2-Diacyl-sn-glycerol (dioctadec-11-enoyl, n-C18:1) + Phosphate  (cytosol)

88. Diacylglycerol kinase (n-C18:1) (DAGK181)
   1,2-Diacyl-sn-glycerol (dioctadec-11-enoyl, n-C18:1) + ATP -> ADP + H+ + 1,2-dioctadec-11-enoyl-sn-glycerol 3-phosphate  (cytosol)
   Genes: WP_082897176.1

89. Acylphosphatase (C18:1) (APH181)
   H2O + Octadecanoyl-phosphate (n-C18:1) -> 2 H+ + Octadecenoate (n-C18:1) + Phosphate  (cytosol)
   Genes: WP_068546425.1

90. 2-acyl-glycerophospho-ethanolamine acyltransferase (n-C18:1) (2AGPEAT181)
   2-Acyl-sn-glycero-3-phosphoethanolamine (n-C18:1) + ATP + Octadecenoate (n-C18:1) -> AMP + Phosphatidylethanolamine (dioctadec-11-enoyl, n-C18:1) + Diphosphate  (cytosol)
   Genes: WP_068545090.1 or WP_068546750.1

91. 2-acyl-glycerophospho-glycerol acyltransferase (n-C18:1) (2AGPGAT181)
   2-Acyl-sn-glycero-3-phosphoglycerol (n-C18:1) + ATP + Octadecenoate (n-C18:1) -> AMP + Phosphatidylglycerol (dioctadec-11-enoyl, n-C18:1) + Diphosphate  (cytosol)
   Genes: WP_068545090.1 or WP_068546750.1

92. Glycerol-3-phosphate dehydrogenase (NADP) (G3PD2_1), EC 1.1.1.94
   Dihydroxyacetone phosphate + H+ + NADPH -> Glycerol 3-phosphate + NADP+  (cytosol)
   Genes: WP_068544399.1

93. Glycerol-3-phosphate acyltransferase (C12:0) (G3PAT120), EC 2.3.1.15
   Dodecanoyl-ACP (n-C12:0ACP) + Glycerol 3-phosphate -> 1-dodecanoyl-sn-glycerol 3-phosphate + Acyl carrier protein  (cytosol)
   Genes: WP_068544362.1 or (WP_068544362.1 and WP_068545228.1)

94. Glycerol-3-phosphate acyltransferase (C14:0) (G3PAT140), EC 2.3.1.15
   Glycerol 3-phosphate + Myristoyl-ACP (n-C14:0ACP) -> 1-tetradecanoyl-sn-glycerol 3-phosphate + Acyl carrier protein  (cytosol)
   Genes: WP_068544362.1 or (WP_068544362.1 and WP_068545228.1)

95. Glycerol-3-phosphate acyltransferase (C14:1) (G3PAT141), EC 2.3.1.15
   Glycerol 3-phosphate + Cis-tetradec-7-enoyl-[acyl-carrier protein] (n-C14:1) -> 1-tetradec-7-enoyl-sn-glycerol 3-phosphate + Acyl carrier protein  (cytosol)
   Genes: WP_068544362.1 or (WP_068544362.1 and WP_068545228.1)

96. Glycerol-3-phosphate acyltransferase (C16:0) (G3PAT160), EC 2.3.1.15
   Glycerol 3-phosphate + Palmitoyl-ACP (n-C16:0ACP) -> 1-hexadecanoyl-sn-glycerol 3-phosphate + Acyl carrier protein  (cytosol)
   Genes: WP_068544362.1 or (WP_068544362.1 and WP_068545228.1)

97. Glycerol-3-phosphate acyltransferase (C16:1) (G3PAT161), EC 2.3.1.15
   Glycerol 3-phosphate + Cis-hexadec-9-enoyl-[acyl-carrier protein] (n-C16:1) -> 1-hexadec-9-enoyl-sn-glycerol 3-phosphate + Acyl carrier protein  (cytosol)
   Genes: WP_068544362.1 or (WP_068544362.1 and WP_068545228.1)

98. Glycerol-3-phosphate acyltransferase (C18:0) (G3PAT180), EC 2.3.1.15
   Glycerol 3-phosphate + Octadecanoyl-ACP (n-C18:0ACP) -> 1-octadecanoyl-sn-glycerol 3-phosphate + Acyl carrier protein  (cytosol)
   Genes: WP_068544362.1 or (WP_068544362.1 and WP_068545228.1)

99. Glycerol-3-phosphate acyltransferase (C18:1) (G3PAT181), EC 2.3.1.15
   Glycerol 3-phosphate + Cis-octadec-11-enoyl-[acyl-carrier protein] (n-C18:1) -> 1-octadec-11-enoyl-sn-glycerol 3-phosphate + Acyl carrier protein  (cytosol)
   Genes: WP_068544362.1 or (WP_068544362.1 and WP_068545228.1)

100. Glycerophosphodiester phosphodiesterase (Glycerophosphocholine) (GPDDA1), EC 3.1.4.46
   Sn-Glycero-3-phosphocholine + H2O -> Choline + Glycerol 3-phosphate + H+  (cytosol)
   Genes: WP_068546218.1

101. Glycerophosphodiester phosphodiesterase (Glycerophosphoserine) (GPDDA3pp), EC 3.1.4.46
   Glycerophosphoserine + H2O -> Glycerol 3-phosphate + H+ + L-Serine  (periplasm)

102. Glycerophosphodiester phosphodiesterase (Glycerophosphoinositol) (GPDDA5pp), EC 3.1.4.44
   Sn-Glycero-3-phospho-1-inositol + H2O -> Glycerol 3-phosphate + H+ + Myo-Inositol  (periplasm)

103. Lysophospholipase L2 (2-acylglycerophosphotidate, n-C12:0) (LPLIPAL2A120), EC 3.1.1.5
   2-dodecanoyl-sn-glycerol 3-phosphate + H2O -> Dodecanoate (n-C12:0) + Glycerol 3-phosphate + 2 H+  (cytosol)
   Genes: WP_068544397.1

104. Lysophospholipase L2 (2-acylglycerophosphotidate, n-C14:0) (LPLIPAL2A140), EC 3.1.1.5
   2-tetradecanoyl-sn-glycerol 3-phosphate + H2O -> Glycerol 3-phosphate + 2 H+ + Tetradecanoate (n-C14:0)  (cytosol)
   Genes: WP_068544397.1

105. Lysophospholipase L2 (2-acylglycerophosphotidate, n-C14:1) (LPLIPAL2A141), EC 3.1.1.5
   2-tetradec-7-enoyl-sn-glycerol 3-phosphate + H2O -> Glycerol 3-phosphate + 2 H+ + Tetradecenoate (n-C14:1)  (cytosol)
   Genes: WP_068544397.1

106. Lysophospholipase L2 (2-acylglycerophosphotidate, n-C16:0) (LPLIPAL2A160), EC 3.1.1.5
   2-hexadecanoyl-sn-glycerol 3-phosphate + H2O -> Glycerol 3-phosphate + 2 H+ + Hexadecanoate (n-C16:0)  (cytosol)
   Genes: WP_068544397.1

107. Lysophospholipase L2 (2-acylglycerophosphotidate, n-C16:1) (LPLIPAL2A161)
   2-hexadec-9-enoyl-sn-glycerol 3-phosphate + H2O -> Glycerol 3-phosphate + 2 H+ + Hexadecenoate (n-C16:1)  (cytosol)
   Genes: WP_068544397.1

108. Lysophospholipase L2 (2-acylglycerophosphotidate, n-C18:0) (LPLIPAL2A180), EC 3.1.1.5
   2-octadecanoyl-sn-glycerol 3-phosphate + H2O -> Glycerol 3-phosphate + 2 H+ + Octadecanoate (n-C18:0)  (cytosol)
   Genes: WP_068544397.1